Glycogen biosynthesis in Planctopirus ephydatiae

Class: Glycan biosynthesis. Proteins placed by automatic annotation (unreviewed entries).

Member: glucose-1-phosphate adenylyltransferase (EC 2.7.7.27). Genes: glgC_1 (Spb1_25420, A0A518GPR0)
  alpha-D-glucose 1-phosphate + ATP + H(+) = ADP-alpha-D-glucose + diphosphate [RHEA:12120]
Member: starch synthase (EC 2.4.1.21). Genes: glgA (Spb1_18240, A0A518GMX1)
  [(1->4)-alpha-D-glucosyl](n) + ADP-alpha-D-glucose = [(1->4)-alpha-D-glucosyl](n+1) + ADP + H(+) [RHEA:18189]
Other members. Genes: glgC_2 (Spb1_28050, A0A518GQJ2), glgB_2 (Spb1_30060, A0A518GR39)
